EMBL GEMs Microbacterium mangrovi MUSC 115: Fatty Acid Degradation
Organism: Microbacterium mangrovi MUSC 115
3 reactions and 4 genes.
The model file names no subsystems; reactions are grouped by the subsystem or pathway that their identifiers have in BiGG, VMH, KEGG or MetaCyc, so a group may be only a fragment of its pathway.

1. Acyl-CoA dehydrogenase (butanoyl-CoA), EC 1.3.99.2
   Crotonoyl-CoA + H+ + NADH -> Butanoyl-CoA + NAD+  (cytosol)
   Genes: WP_039397186.1 or WP_039403312.1 or WP_039403404.1

2. Acyl-CoA dehydrogenase (hexanoyl-CoA), EC 1.3.1.44
   H+ + Trans-Hex-2-enoyl-CoA + NADH -> Hexanoyl-CoA (n-C6:0CoA) + NAD+  (cytosol)
   Genes: WP_039403312.1

3. Fatty acid  CoA ligase  tetradecanoate
   ATP + CoA + Tetradecanoate (n-C14:0) -> AMP + Diphosphate + Tetradecanoyl-CoA (n-C14:0CoA)  (cytosol)
   Genes: WP_039397223.1

Genes: WP_039397186.1, WP_039403312.1, WP_039403404.1, WP_039397223.1